# Protein export - Paracoccus liaowanqingii
KEGG pathway plia03060
Organism: Paracoccus liaowanqingii (Prokaryotes > Bacteria > Alphaproteobacteria > Paracoccus)
Derived from the reference map by orthology, which does not show that the pathway is active here.
Only part of this genome's gene assignments is listed here.
Class: Genetic Information Processing > Folding, sorting and degradation

The protein export is the active transport of proteins from the cytoplasm to the exterior of the cell, or to the periplasmic compartment in Gram-negative bacteria. The sec dependent pathway is the general protein export system that transports newly synthesized proteins into or across the cell membrane. The translocation channel is formed from a conserved trimeric membrane protein complex, called the Sec61/SecY complex. The twin-arginine translocation (Tat) pathway is another protein transport system that transports folded proteins in bacteria, archaea, and chloroplasts. Many Tat systems comprise three functionally different membrane proteins, TatA, TatB, and TatC, but TatA and TatE seem to have overlapping functions, with TatA having by far the more important role.

Genes
ffs (E4191_09240): signal recognition particle 4.5S RNA [K01983]
secA (E4191_02145): preprotein translocase subunit SecA [K03070; EC 7.4.2.8]
secB (E4191_15135): preprotein translocase subunit SecB [K03071]
secD (E4191_11520): preprotein translocase subunit SecD [K03072]
secE (E4191_02815): preprotein translocase subunit SecE [K03073]
secF (E4191_11515): preprotein translocase subunit SecF [K03074]
secG (E4191_02730): preprotein translocase subunit SecG [K03075]
secY (E4191_13000): preprotein translocase subunit SecY [K03076]
lepB (E4191_01920): signal peptidase I [K03100; EC 3.4.21.89]
E4191_00300: signal peptidase II [K03101; EC 3.4.23.36]
E4191_03335: signal recognition particle protein [K03106; EC 3.6.5.4]
ftsY (E4191_08605): fused signal recognition particle receptor [K03110]
tatB (E4191_08765): sec-independent protein translocase protein TatB [K03117]
tatC (E4191_08760): sec-independent protein translocase protein TatC [K03118]
yajC (E4191_11525): preprotein translocase subunit YajC [K03210]
yidC (E4191_12895): YidC/Oxa1 family membrane protein insertase [K03217]
